thiamine diphosphate biosynthesis IV (eukaryotes)

Organism: Zea mays M37W
Source: MaizeGDB_E2P2_M37W E2P2 pathway table (computationally predicted pathway/genome database)

Identifier: PWY-6908
Synonyms: thiamin diphosphate biosynthesis IV (eukaryotes); vitamin B1 biosynthesis IV (eukaryotes); thiamine diphosphate biosynthesis (plants)
Pathway class: Thiamine Diphosphate Biosynthesis
Linked pathways: 4-amino-2-methyl-5-(diphosphooxymethyl)pyrimidine -> 4-amino-2-methyl-5-diphosphomethylpyrimidine biosynthesis II; 4-methyl-5-(2-phosphooxyethyl)thiazole -> thiazole biosynthesis III
Evidence in the reference record: computational

Summary (from the reference record of this pathway):
General Background Thiamine diphosphate, also known as vitamin B1, is known to play a fundamental role in energy metabolism. It is an essential cofactor for a variety of enzymes such as transketolase, pyruvate dehydrogenase, pyruvate decarboxylase, and α-ketoglutarate dehydrogenase [PMID 15326535]. Its discovery followed from the original early research on the anti-beriberi factor found in rice bran. Beriberi, a neurological disease, was particularly prevalent in Asia, where the refining of rice resulted in the removal of the thiamine-containing husk. Thiamine is synthesized de novo by microorganisms, plants and some lower eukaryotes (e.g. Plasmodium), but not by higher eukaryotes, which must obtain it through their diet. About This Pathway Thiamine biosynthesis is composed of the separate formation of the pyrimidine and thiazole moieties, which are subsequently coupled to form thiamine phosphate (see thiamine diphosphate biosynthesis II (Bacillus)). This pathway describes the last part of the thiamine biosynthesis pathway in Staphylococcus aureus - the coupling of the two moieties of thiamine, the thiazole and the pyrimidine, forming thiamine phosphate, and its phosphorylation to the biologically active form, thiamine diphosphate. While most bacteria achieve this phosphorylation in a single step, catalyzed by thiamine monophosphate kinase (thiL) (see thiamine diphosphate biosynthesis II (Bacillus)), eukaryotes lack that enzyme and instead utilize a pathway where thiamine phosphate is first dephosphorylated to thiamine, which is then diphosphorylated to thiamine diphosphate (see superpathway of thiamine diphosphate biosynthesis III (eukaryotes)) [PMID 19888457]. The first step in this pathway is catalyzed in Arabidopsis by the TH1 gene product, a multifunctional, chloroplast-localized protein capable of catalyzing several sequential steps in thiamine (vitamin B1) biosynthesis [PMID 17174261, 16666289]. The next step, Thiamine phosphate phosphatase, has been detected in partially purified Arabidopsis extracts, and was associated with a low molecular weight (~10 kD) protein [PMID 16666289]. However, the exact identity of this enzyme is still not known. The last step in the pathway is catalyzed in Arabidopsis by two similar cytosolic proteins, TPK1 and TPK2 [PMID 17611796]. The subcellular compartmentalization of thiamine biosynthesis is a subject of on-going investigation. While the Arabidopsis proteins TH1, ThiC, and TH1, which catalyze the early parts of the pathway, all localize to the chloroplasts [PMID 18048325, 18332905, 17174261, 11575719], the downstream TPK1 and TPK2 enzymes are both cytosolic in Arabidopsis [PMID 17611796], suggesting that intermediates in the vitamin B1 biosynthesis pathway may need to be transported out of organelles for TPP synthesis to be completed.

Reactions in order:
1. 4-methyl-5-(2-phosphooxyethyl)thiazole + 4-amino-2-methyl-5-(diphosphooxymethyl)pyrimidine + H+ => thiamine phosphate + diphosphate (EC 2.5.1.3; THI-P-SYN-RXN)
   enzyme: thiamine phosphate synthase, encoded by Zm00032ab142720, Zm00032ab242670, Zm00032ab275490, Zm00032ab403780
2. thiamine phosphate + H2O => thiamine + phosphate (EC 3.1.3.100; RXNQT-4191)
   enzyme: thiamine phosphate phosphatase, encoded by Zm00032ab166110
3. thiamine + ATP => H+ + thiamine diphosphate + AMP (EC 2.7.6.2; THIAMIN-PYROPHOSPHOKINASE-RXN)
   enzyme: thiamine diphosphokinase, encoded by Zm00032ab135400, Zm00032ab146330, Zm00032ab297600, Zm00032ab323570

Genes (9): Zm00032ab142720, Zm00032ab242670, Zm00032ab275490, Zm00032ab403780, Zm00032ab166110, Zm00032ab135400, Zm00032ab146330, Zm00032ab297600, Zm00032ab323570
